A KEGG organism pathway
Organism: Eucalyptus grandis (rose gum) (Eukaryotes > Plants > Eudicots > Myrtle family)
Genes are placed on KEGG's reference pathway by orthology. The organism may not use every step.

[Interactions and regulation (reference wiring, genes placed by orthology)]
* 104423590 [PABPC] group (104423590 [PABPC], 104418709 [PABPC], 104447874 [PABPC], 104438776 [PABPC], 104449933 [PABPC]) activates 104447225 [CNOT7_8] group (104447225 [CNOT7_8], 104437559 [CNOT7_8], 104436979 [CNOT7_8], 104436985 [CNOT7_8], 104433950 [CNOT7_8], 104437158 [CNOT7_8], 104450622 [CNOT7_8], 104421334 [CNOT7_8]).

[Genes]
* 104432552: exosome complex component CSL4 [K07573]
* 104457036: exosome complex component RRP4 homolog [K03679]
* 104418660: putative exosome complex component rrp40 [K03681]
* 104432537: exosome complex component RRP43 [K12586]
* 104432145: LOW QUALITY PROTEIN: exosome complex component RRP43 [K12586]
* 120292641: LOW QUALITY PROTEIN: exosome complex component RRP43-like [K12586]
* 104421643: exosome complex component RRP41-like [K12587]
* 104454005: exosome complex component RRP42 [K12589]
* 104450961: exosome complex component RRP41 homolog isoform X1 [K11600]
* 104437777: exosome complex exonuclease RRP46 homolog [K12590]
* 104414033: LOW QUALITY PROTEIN: exosome complex component RRP45A [K03678]
* 120287570: exosome complex component RRP45A-like isoform X1 [K03678]
* 104421073: exosome complex exonuclease RRP44 homolog A [K12585; EC 3.1.13.-]
* 104443185: protein RRP6-like 2 isoform X1 [K12591; EC 3.1.13.-]
* 104437564: nuclear nucleic acid-binding protein C1D [K12592]
* 104432711: uncharacterized protein LOC104432711 [K12593]
* 104448435: terminal nucleotidyltransferase 4B [K03514; EC 2.7.7.19]
* 104435888: DExH-box ATP-dependent RNA helicase DExH10 [K12598; EC 5.6.2.6]
* 104452464: LOW QUALITY PROTEIN: DExH-box ATP-dependent RNA helicase DExH9 [K12598; EC 5.6.2.6]
* 104432671: LOW QUALITY PROTEIN: DExH-box ATP-dependent RNA helicase DExH11 [K12599; EC 5.6.2.6]
* 104450366: LOW QUALITY PROTEIN: tetratricopeptide repeat protein SKI3 [K12600]
* 104438065: WD repeat-containing protein VIP3 [K12602]
* 104446230: carbon catabolite repressor protein 4 homolog 1 [K12603; EC 3.1.13.4]
* 104442335: carbon catabolite repressor protein 4 homolog 4 [K12603; EC 3.1.13.4]
* 104425511: carbon catabolite repressor protein 4 homolog 1 [K12603; EC 3.1.13.4]
* 104444451: CCR4-NOT transcription complex subunit 1 isoform X1 [K12604]
* 104422534: LOW QUALITY PROTEIN: probable NOT transcription complex subunit VIP2 [K12605]
* 104442756: general negative regulator of transcription subunit 3 isoform X1 [K12580]
* 104425248: CCR4-NOT transcription complex subunit 3-like [K12580]
* 104432833: uncharacterized protein LOC104432833 isoform X1 [K10643; EC 2.3.2.27]
* 104422543: uncharacterized protein LOC104422543 isoform X2 [K10643; EC 2.3.2.27]
* 104447225: probable CCR4-associated factor 1 homolog 11 [K12581]
* 104437559: probable CCR4-associated factor 1 homolog 7 [K12581]
* 104436979: probable CCR4-associated factor 1 homolog 7 [K12581]
* 104436985: probable CCR4-associated factor 1 homolog 7 [K12581]
* 104433950: probable CCR4-associated factor 1 homolog 11 [K12581]
* 104437158: LOW QUALITY PROTEIN: probable CCR4-associated factor 1 homolog 7 [K12581]
* 104450622: probable CCR4-associated factor 1 homolog 6 [K12581]
* 104421334: LOW QUALITY PROTEIN: probable CCR4-associated factor 1 homolog 11 [K12581]
* 104436006: uncharacterized protein LOC104436006 [K12606]
* 104448204: CCR4-NOT transcription complex subunit 9 [K12606]
* 104436827: CCR4-NOT transcription complex subunit 10 [K12607]
* 104431810: ABC transporter I family member 19 [K12608]
* 104456885: ABC transporter I family member 20 [K12608]
* 104421971: DExH-box ATP-dependent RNA helicase DExH3 isoform X1 [K14442; EC 5.6.2.6]
* 104454062: DExH-box ATP-dependent RNA helicase DExH3 [K14442; EC 5.6.2.6]
* 104425567: DExH-box ATP-dependent RNA helicase DExH1 isoform X2 [K14442; EC 5.6.2.6]
* 104453748: DExH-box ATP-dependent RNA helicase DExH5, mitochondrial [K14442; EC 5.6.2.6]
* 104442350: DExH-box ATP-dependent RNA helicase DExH6 isoform X1 [K14442; EC 5.6.2.6]
* 104449117: poly(A)-specific ribonuclease PARN [K01148; EC 3.1.13.4]
* 104425678: uncharacterized CRM domain-containing protein At3g25440, chloroplastic isoform X1 [K01148; EC 3.1.13.4]
* 104423590: 30S ribosomal protein 2, chloroplastic [K13126]
* 104418709: polyadenylate-binding protein 2 [K13126]
* 104447874: polyadenylate-binding protein 2 [K13126]
* 104438776: polyadenylate-binding protein 7 [K13126]
* 104449933: polyadenylate-binding protein 6 [K13126]
* 104433958: mRNA-decapping enzyme-like protein [K12611; EC 3.-.-.-]
* 104447428: mRNA-decapping enzyme-like protein [K12611; EC 3.-.-.-]
* 104421790: mRNA-decapping enzyme subunit 2 [K12613; EC 3.6.1.62]
* 104442084: DEAD-box ATP-dependent RNA helicase 8 [K12614; EC 5.6.2.7]
* 104449088: enhancer of mRNA-decapping protein 4 [K12616]
* 104425160: protein PAT1 homolog 1 [K12617]
* 104450018: protein PAT1 homolog [K12617]
* 104448827: 5'-3' exoribonuclease 3 isoform X1 [K12619; EC 3.1.13.-]
* 104449390: sm-like protein LSM1B [K12620]
* 104422972: sm-like protein LSM1B [K12620]
* 104426693: sm-like protein LSM2 [K12621]
* 104449601: sm-like protein LSM3B [K12622]
* 104426751: probable U6 snRNA-associated Sm-like protein LSm4 [K12623]
* 104414977: sm-like protein LSM5 isoform X1 [K12624]
* 104453287: sm-like protein LSM36B [K12625]
* 104453285: sm-like protein LSM36B [K12625]
* 104453291: sm-like protein LSM36B [K12625]
* 104440627: sm-like protein LSM36B [K12625]
* 104425185: sm-like protein LSM7 [K12626]
* 104432840: sm-like protein LSM8 [K12627]
* 104448228: sm-like protein LSM8 isoform X2 [K12627]
* 104438557: enolase-like [K01689; EC 4.2.1.11]
* 104438537: enolase 1 isoform X1 [K01689; EC 4.2.1.11]
* 104421210: enolase 1, chloroplastic [K01689; EC 4.2.1.11]
* 104422419: cytosolic enolase 3 [K01689; EC 4.2.1.11]
* 104443314: LOW QUALITY PROTEIN: probable polyribonucleotide nucleotidyltransferase 1, chloroplastic [K00962; EC 2.7.7.8]
* 104422623: polyribonucleotide nucleotidyltransferase 2, mitochondrial [K00962; EC 2.7.7.8]
* 104449962: ATP-dependent 6-phosphofructokinase 4, chloroplastic isoform X1 [K00850; EC 2.7.1.11]
* 104437807: ATP-dependent 6-phosphofructokinase 6 [K00850; EC 2.7.1.11]
* 104436270: ATP-dependent 6-phosphofructokinase 6 [K00850; EC 2.7.1.11]
* 104436541: LOW QUALITY PROTEIN: ATP-dependent 6-phosphofructokinase 3 [K00850; EC 2.7.1.11]
* 104440310: ATP-dependent 6-phosphofructokinase 3 [K00850; EC 2.7.1.11]
* 104441179: ATP-dependent 6-phosphofructokinase 2 [K00850; EC 2.7.1.11]
* 104418330: ATP-dependent 6-phosphofructokinase 5, chloroplastic [K00850; EC 2.7.1.11]
* 104419853: LOW QUALITY PROTEIN: heat shock 70 kDa protein, mitochondrial [K04043]
* 104452953: heat shock 70 kDa protein, mitochondrial [K04043]
* 120288266: LOW QUALITY PROTEIN: heat shock 70 kDa protein, mitochondrial-like [K04043]
* 104433762: chaperonin 60 subunit beta 2, chloroplastic [K04077; EC 5.6.1.7]
* 104449971: chaperonin CPN60-like 2, mitochondrial [K04077; EC 5.6.1.7]
* 104453858: chaperonin 60 subunit beta 4, chloroplastic [K04077; EC 5.6.1.7]
* 104414388: chaperonin CPN60-2, mitochondrial [K04077; EC 5.6.1.7]

This pathway is RNA degradation - Eucalyptus grandis (rose gum).
KEGG pathway egr03018
Class: Genetic Information Processing > Folding, sorting and degradation

The correct processing, quality control and turnover of cellular RNA molecules are critical to many aspects in the expression of genetic information. In eukaryotes, two major pathways of mRNA decay exist and both pathways are initiated by poly(A) shortening of the mRNA. In the 5' to 3' pathway, this is followed by decapping which then permits the 5' to 3' exonucleolytic degradation of transcripts. In the 3' to 5' pathway, the exosome, a large multisubunit complex, plays a key role. The exosome exists in archaeal cells, too. In bacteria, endoribonuclease E, a key enzyme involved in RNA decay and processing, organizes a protein complex called degradosome. RNase E or R interacts with the phosphate-dependent exoribonuclease polynucleotide phosphorylase, DEAD-box helicases, and additional factors in the RNA-degrading complex.

[Related pathways]
* mRNA surveillance pathway
